# RNA biosynthesis > RNA polymerase II-dependent transcription > transcription co-activation > TFIId complex > component TAF2

Organism: Erigeron canadensis
Source: MapMan bin assignment (PLAZA 5.0)

Genes assigned to this bin (1):
- ECA246G5151

Identifier: 15.3.4.2.3
Parent bin: RNA biosynthesis > RNA polymerase II-dependent transcription > transcription co-activation > TFIId complex
